L-methionine biosynthesis via salvage pathway in Daedalea quercina L-15889

Class: Amino-acid biosynthesis. Proteins placed by automatic annotation (unreviewed entries).

Sub-pathway: S-methyl-5-thio-alpha-D-ribose 1-phosphate from S-methyl-5'-thioadenosine (phosphorylase route)
Step 1 of 1: S-methyl-5'-thioadenosine phosphorylase (EC 2.4.2.28). Genes: DAEQUDRAFT_733443 (A0A165KZM9)
  S-methyl-5'-thioadenosine + phosphate = 5-(methylsulfanyl)-alpha-D-ribose 1-phosphate + adenine [RHEA:11852]

Sub-pathway: L-methionine from S-methyl-5-thio-alpha-D-ribose 1-phosphate
Step 1 of 6: S-methyl-5-thioribose-1-phosphate isomerase (EC 5.3.1.23). Genes: MRI1 (DAEQUDRAFT_707790, A0A165RPJ1)
  5-(methylsulfanyl)-alpha-D-ribose 1-phosphate = 5-(methylsulfanyl)-D-ribulose 1-phosphate [RHEA:19989]
Step 5 of 6: acireductone dioxygenase (Fe(2+)-requiring) (EC 1.13.11.54); acireductone dioxygenase (Ni(2+)-requiring) (EC 1.13.11.53). Genes: ADI1 (DAEQUDRAFT_733105, A0A165L8K1)
  1,2-dihydroxy-5-(methylsulfanyl)pent-1-en-3-one + O2 = 4-methylsulfanyl-2-oxobutanoate + formate + 2 H(+) [RHEA:24504]
  1,2-dihydroxy-5-(methylsulfanyl)pent-1-en-3-one + O2 = 3-(methylsulfanyl)propanoate + CO + formate + 2 H(+) [RHEA:14161]
